# Peroxisome - Kaistella antarctica
KEGG pathway cant04146
Organism: Kaistella antarctica (Prokaryotes > Bacteria > Bacteroidota > Kaistella)
Projected from a reference pathway through KEGG orthologs, so not all of it need apply to this organism.
Only part of this genome's gene assignments is listed here.
Class: Cellular Processes > Transport and catabolism

Peroxisomes are essential organelles that play a key role in redox signalling and lipid homeostasis. They contribute to many crucial metabolic processes such as fatty acid oxidation, biosynthesis of ether lipids and free radical detoxification. The biogenesis of peroxisomes starts with the early peroxins PEX3, PEX16 and PEX19 and proceeds via several steps. The import of membrane proteins into peroxisomes needs PEX19 for recognition, targeting and insertion via docking at PEX3. Matrix proteins in the cytosol are recognized by peroxisomal targeting signals (PTS) and transported to the docking complex at the peroxisomal membrane. Peroxisomes' deficiencies lead to severe and often fatal inherited peroxisomal disorders (PD). PDs are usually classified in two groups. The first group is disorders of peroxisome biogenesis which include Zellweger syndrome, and the second group is single peroxisomal enzyme deficiencies.

Genes:
* icd (NCTC13489_00564): isocitrate dehydrogenase [K00031; EC 1.1.1.42]
* yngG (NCTC13489_02331): hydroxymethylglutaryl-CoA lyase [K01640; EC 4.1.3.4]
* katE (NCTC13489_00381): catalase [K03781; EC 1.11.1.6]
* katA_1 (NCTC13489_01290): catalase [K03781; EC 1.11.1.6]
* katA_2 (NCTC13489_02391): catalase [K03781; EC 1.11.1.6]
* sodA (NCTC13489_01945): superoxide dismutase, Fe-Mn family [K04564; EC 1.15.1.1]
* sodC (NCTC13489_02216): superoxide dismutase, Cu-Zn family [K04565; EC 1.15.1.1]
